(R)-pantothenate biosynthesis in Candidatus Rickettsiella isopodorum

Class: Cofactor biosynthesis. Proteins placed by automatic annotation (unreviewed entries).

Sub-pathway: (R)-pantoate from 3-methyl-2-oxobutanoate
Step 1 of 2: 3-methyl-2-oxobutanoate hydroxymethyltransferase (EC 2.1.2.11). Genes: panB (A1D18_01040, A0A1J8NP14)
  (6R)-5,10-methylene-5,6,7,8-tetrahydrofolate + 3-methyl-2-oxobutanoate + H2O = 2-dehydropantoate + (6S)-5,6,7,8-tetrahydrofolate [RHEA:11824]

Sub-pathway: (R)-pantothenate from (R)-pantoate and beta-alanine
Step 1 of 1: pantoate--beta-alanine ligase (AMP-forming) (EC 6.3.2.1). Genes: panC (A1D18_01045, A0A1J8PEG4)
  (R)-pantoate + beta-alanine + ATP = (R)-pantothenate + AMP + diphosphate + H(+) [RHEA:10912]
